# LOC103332837 targets

Organism: Prunus mume
Source: PlantRegMap
Method: promoter scan with the factor's binding motif, no further support

Genes with the motif in their promoter (1560):
LOC103333567, LOC103333155, LOC103324766, LOC103338744, LOC103331530, LOC107880482, LOC103323841, LOC103337962, LOC103327108, LOC103331117, LOC103337567, LOC103320924, LOC103332668, LOC103325604, LOC103326500, LOC103331788, LOC103319770, LOC107881744, LOC103330244, LOC103331037, LOC103319888, LOC103326882, LOC103323325, LOC107880905, LOC103324223,
LOC103334760, LOC103342611, LOC103321813, LOC103319800, LOC103337124, LOC103336673, LOC103334571, LOC103336947, LOC103327265, LOC103339844, LOC103341391, LOC103323203, LOC103339042, LOC103326560, LOC103337823, LOC103324424, LOC103336845, LOC103337218, LOC103332723, LOC103323478, LOC103332616, LOC103336747, LOC103328328, LOC107881420, LOC103321708,
LOC103323194, LOC103320333, LOC103323468, LOC103326736, LOC103341131, LOC103330259, LOC103324077, LOC103325362, LOC103344097, LOC103341117, LOC103337222, LOC103342158, LOC103333773, LOC103339835, LOC107881493, LOC103330355, LOC103326516, LOC103322831, LOC103337720, LOC103337688, LOC103323307, LOC103324989, LOC103319476, LOC103339460, LOC103339240,
LOC103328681, LOC103340292, LOC103324094, LOC103331939, LOC103341336, LOC103331540, LOC103322139, LOC103343688, LOC103334325, LOC103328437, LOC107880890, LOC103321640, LOC103320829, LOC107881947, LOC103338136, LOC103340694, LOC103330557, LOC103333093, LOC103325601, LOC103320331, LOC103319390, LOC103324456, LOC107881020, LOC103336360, LOC103337628,
LOC103336276, LOC103340814, LOC103343441, LOC103324943, LOC103327811, LOC107880822, LOC103328913, LOC103330842, LOC103320441, LOC103334796, LOC103329463, LOC103331314, LOC103329529, LOC103324193, LOC103327519, LOC103328480, LOC103339852, LOC103323772, LOC103321211, LOC103320971, LOC103334714, LOC103337219, LOC103331224, LOC103339266, LOC103327667,
LOC103344245, LOC103322698, LOC103319429, LOC103341652, LOC103342693, LOC103325123, LOC103331116, LOC103335950, LOC103321412, LOC103339188, LOC103329051, LOC103341350, LOC103342298, LOC103328181, LOC103341404, LOC103342341, LOC103339888, LOC103320368, LOC103330237, LOC103340275, LOC103339576, LOC103318717, LOC103324780, LOC103335142, LOC103333343,
LOC103328576, LOC103335588, LOC103327608, LOC103323524, LOC103320307, LOC103323032, LOC103324597, LOC103338816, LOC103327034, LOC107881958, LOC103337377, LOC103322903, LOC103336368, LOC103328075, LOC103327229, LOC107880745, LOC103334214, LOC103340017, LOC103321150, LOC103323064, LOC103340341, LOC103324986, LOC103333244, LOC103327779, LOC103318661,
LOC103334690, LOC103340271, LOC103344237, LOC103338205, LOC107881237, LOC103321272, LOC103336314, LOC103318763, LOC103342608, LOC107881093, LOC103318875, LOC103320706, LOC103320895, LOC103343328, LOC103329071, LOC103319712, LOC103324406, LOC103332874, LOC103328944, LOC103344067, LOC103340390, LOC103338527, LOC103337506, LOC103335097, LOC103322550,
LOC103340923, LOC103320616, LOC103342352, LOC103319093, LOC103322695, LOC103333700, LOC103344037, LOC107880387, LOC103337668, LOC103344337, LOC103320619, LOC103338296, LOC103342096, LOC103336371, LOC103327348, LOC103333562, LOC103320821, LOC103319819, LOC103328577, LOC103326499, LOC103319635, LOC103325329, LOC103332532, LOC103325768, LOC103342776,
LOC103339842, LOC107881587, LOC103330453, LOC103340256, LOC103327530, LOC103337391, LOC103338298, LOC103334245, LOC103339794, LOC107882091, LOC103342932, LOC107880441, LOC103332329, LOC103327302, LOC103338554, LOC103325854, LOC103336583, LOC103340093, LOC103330809, LOC103318852, LOC103336715, LOC103327228, LOC103323052, LOC103327116, TRNAH-GUG,
LOC103343109, LOC103340103, LOC103324172, LOC103318762, LOC103344188, LOC103344082, LOC103330742, LOC107881216, LOC103324771, LOC103336266, LOC103322979, LOC103321305, LOC103340025, LOC103333396, LOC103338416, LOC103326841, LOC107880299, LOC103342893, LOC103340139, LOC103322918, LOC103340927, LOC103332651, LOC103340890, LOC103324613, LOC103322724,
LOC103328669, LOC103344111, LOC107880915, LOC103338969, LOC103323254, LOC103329679, LOC103320737, LOC103337978, LOC107881894, LOC103326433, LOC103322845, LOC103342548, LOC103324680, LOC103328415, LOC103334123, LOC103341667, LOC107881367, LOC103323396, LOC103333023, LOC103342316, LOC103323799, LOC103318708, LOC107881150, LOC103325381, LOC103339585,
LOC103322568, LOC103341334, LOC103326285, LOC103337227, LOC107881210, LOC103322769, LOC103340632, LOC103328686, LOC103324433, LOC103339203, LOC103332697, LOC103321906, LOC103336041, LOC103343417, LOC103321477, LOC103321000, LOC103326001, LOC103332741, LOC103327310, LOC103342204, LOC103321079, LOC103337223, LOC107880249, LOC103334303, LOC103328023,
LOC103344550, LOC103318856, LOC103327328, LOC103343695, LOC103336714, LOC103328243, LOC103341188, LOC107881361, LOC103325719, LOC103340097, LOC103333990, LOC103320791, LOC103340254, LOC103336533, LOC103335422, LOC103335562, LOC103336073, LOC103325586, LOC103334727, LOC103337820, LOC103337022, LOC103321788, LOC103330119, LOC103321563, LOC103329970,
LOC103343373, LOC103331084, LOC103326385, LOC103323401, LOC103339956, LOC103343239, LOC103331012, LOC103326583, LOC107880910, LOC103341001, LOC103320917, LOC103327075, LOC103318752, LOC103343767, LOC103324315, LOC103328285, LOC103331058, LOC103322186, LOC103343045, LOC107882037, LOC103338839, LOC103332480, LOC103325010, LOC103341955, LOC103324066,
LOC103335174, LOC103330076, LOC103342999, LOC103321499, LOC103336953, LOC103340864, LOC103340083, LOC103342638, LOC103334827, LOC107881889, LOC107881896, LOC107882012, LOC103338161, LOC107881750, LOC103332273, LOC103321766, LOC103334130, LOC103331221, LOC103330839, LOC103329650, LOC103337285, LOC103340392, LOC103327535, LOC107881418, LOC103324256,
LOC103327977, LOC103334420, LOC103330914, LOC103330427, LOC103327551, LOC103319759, LOC103343780, LOC107881577, LOC103325071, LOC103337626, LOC103341992, LOC103327240, LOC107880312, LOC103335215, LOC103339004, LOC103333251, LOC103334176, LOC103336303, LOC103327857, LOC103333190, LOC103335854, LOC103331658, LOC103327150, LOC103319170, LOC103342536,
LOC103339044, LOC103322770, LOC103334048, LOC103323698, LOC103340166, LOC103340252, LOC103336541, LOC103324404, LOC103321602, LOC103335015, LOC103319346, LOC103319023, LOC103322873, LOC103342223, LOC107881362, LOC103329581, LOC103338284, LOC103341129, LOC103339204, LOC103338870, LOC103328313, LOC103338954, LOC103329914, LOC103339391, LOC103337857,
LOC107880072, LOC103334269, LOC103323616, LOC103322502, LOC103326871, LOC103318709, LOC103327765, LOC103330666, LOC103325069, LOC103333667, LOC103331210, LOC103332606, LOC107880761, LOC103342673, LOC103320778, LOC103333916, LOC103322814, LOC103323783, LOC103327276, LOC103319690, LOC103324857, LOC103324517, LOC107880392, LOC103328751, LOC103329867,
LOC103338548, LOC103334964, LOC103324119, LOC103325523, LOC103326360, LOC107880513, LOC103337178, LOC107880751, LOC103336477, LOC103334703, LOC103327702, LOC103322895, LOC103329034, LOC107880066, LOC103329651, LOC103334592, LOC103338494, LOC107880496, LOC103339172, LOC107880551, LOC103321580, LOC103328403, LOC103333873, LOC103322759, LOC103324922,
LOC103321840, LOC103329560, LOC103325639, LOC103330762, LOC103338550, LOC103321807, LOC103326567, LOC103338958, LOC103330596, LOC103337846, LOC103335351, LOC107881187, LOC103341798, LOC103337610, LOC103322195, LOC103328697, LOC103331130, LOC103344010, LOC103322553, LOC103330180, LOC103325409, LOC103333131, LOC103344362, LOC103331402, LOC103333571,
LOC107880892, LOC107881240, LOC103330797, LOC107880685, LOC103329470, LOC103335614, LOC103326107, LOC103341527, LOC103333717, LOC107880533, LOC107881856, LOC103341958, LOC103339823, LOC103328688, LOC103332324, LOC103333691, LOC103335932, LOC103328256, LOC103330026, LOC103342815, LOC103338204, LOC103338887, LOC103336665, LOC103321145, LOC103331566,
LOC103322024, LOC107880879, LOC103344455, LOC103342960, LOC103339716, LOC103331673, LOC103319716, LOC103336819, LOC103340485, LOC103342054, LOC103327138, LOC103339355, LOC107880672, LOC107880887, LOC103332006, LOC103323865, LOC103333394, LOC103330018, LOC103343206, LOC103344126, LOC103331552, LOC103326725, LOC107880981, LOC103332187, LOC103336643,
LOC103343844, LOC103333882, LOC103329971, LOC103331713, LOC103330976, LOC103320337, LOC103329145, LOC103337977, LOC103337160, LOC103321417, LOC103339157, LOC103338211, LOC103340531, LOC103325701, LOC103343662, LOC103329926, LOC103340836, LOC103341604, LOC103320448, LOC103325258, LOC103320950, LOC103336441, LOC103323407, LOC103342399, LOC103338443,
LOC103318673, LOC107880527, LOC103340546, LOC103329960, LOC103319468, LOC103325351, LOC107881140, LOC103320440, LOC103322504, LOC103321043, LOC103320369, LOC103319155, LOC103336650, LOC103332788, LOC103325772, LOC103337165, LOC103342198, LOC103340988, LOC103323688, LOC103330497, LOC103342790, LOC103328969, LOC103330658, LOC103343576, LOC103335529,
LOC103343121, LOC103319119, LOC103334794, LOC103340692, LOC103318576, LOC103319333, LOC103330292, LOC103327211, LOC103323031, LOC103333897, TRNAF-GAA, LOC103339298, LOC103334228, LOC103333178, LOC103335287, LOC103322228, LOC103338800, LOC103344380, LOC103332673, LOC107880244, LOC103330162, LOC103334958, LOC103332031, LOC103338199, LOC103326022,
LOC107881099, LOC103332085, LOC103323782, LOC103325188, LOC103340293, LOC103340615, LOC107880268, LOC103338169, LOC103324260, LOC103340149, LOC107880547, LOC103321506, LOC103344137, LOC103325585, LOC103332230, LOC103334730, LOC103327040, LOC103334754, LOC103330977, LOC103337948, LOC103338203, LOC103322359, LOC103344709, LOC103320743, LOC103341684,
LOC103332640, LOC103321192, LOC103321081, LOC103338295, LOC103343115, LOC103333950, LOC103333113, LOC103327264, LOC103326478, LOC103329130, LOC103340081, LOC103337961, LOC103324434, LOC103334044, LOC103333688, LOC103322385, LOC103320491, LOC103344206, LOC107880277, LOC103326558, LOC103323533, LOC103320286, LOC103332376, LOC103326291, LOC103322240,
LOC103324188, LOC107882065, LOC103337538, LOC103338380, LOC103334096, LOC103322651, LOC103322458, LOC103325751, LOC103336302, LOC103342003, LOC103322574, LOC103322456, LOC103342986, LOC103330169, LOC103337182, LOC103341613, LOC103323238, LOC103328759, LOC103343933, LOC103318785, LOC103333775, LOC103333858, LOC103336647, LOC103338015, LOC103322084,
LOC103336691, LOC103337874, LOC103325396, LOC103321012, LOC103320859, LOC103327574, LOC107880757, LOC103341477, LOC103324889, LOC107881426, LOC103321041, LOC103323432, LOC103340649, LOC103320613, LOC103321260, LOC103327294, LOC103319334, LOC103341426, LOC103342342, LOC103328545, LOC103341767, LOC103328265, LOC103333286, LOC103331105, LOC103326501,
LOC103326444, LOC103321383, LOC103324314, LOC103322834, LOC103328679, LOC107882003, LOC103335575, LOC103322796, LOC103329412, LOC103322628, LOC103333977, LOC103334716, LOC103333375, LOC103322659, LOC107880304, LOC103318659, LOC107881615, LOC103342791, LOC103336436, LOC103335238, LOC103319814, LOC103326216, LOC103340152, LOC103325847, LOC103339575,
LOC103336470, LOC103341572, LOC103323370, LOC103344680, LOC103341653, LOC107881569, LOC103321670, LOC103343859, LOC103337127, LOC103318806, LOC103327404, LOC103334688, LOC103330917, LOC103322454, LOC103321380, LOC103342371, LOC103334441, LOC107880679, LOC103321237, LOC103322975, LOC103324711, LOC103336634, LOC103320557, LOC103338842, LOC107881607,
LOC103326791, LOC103334694, LOC103322078, LOC103331283, LOC107881911, LOC103321818, LOC103319539, LOC103336756, LOC103335945, LOC107881593, LOC103343643, LOC103325422, LOC103330420, LOC103323204, LOC103330019, LOC103320032, LOC107881193, LOC103330569, LOC103334244, LOC107881715, LOC103336596, LOC103340670, LOC103325034, LOC103328201, LOC103328689,
LOC103321171, LOC103333080, LOC103334884, LOC103331118, LOC103326517, LOC107881450, LOC103325138, LOC103333036, LOC103335289, LOC107881354, LOC103327189, LOC103325762, LOC103326894, LOC103326561, LOC103339908, LOC103336611, LOC103335549, LOC107880911, LOC103338090, LOC103337028, LOC103344189, LOC103323861, LOC103319295, LOC103318923, LOC103336312,
LOC103339170, LOC103335748, LOC103325385, LOC103322977, LOC103335138, LOC103343712, LOC103342814, LOC103335947, LOC103323808, LOC103338628, LOC103323609, LOC103343562, LOC103341953, LOC107880404, LOC103333182, LOC103321103, LOC103337248, LOC107881709, LOC107880714, LOC103325977, LOC103332619, LOC103340939, LOC103325630, LOC107880295, LOC103335665,
LOC103339286, LOC103344619, LOC103324792, LOC103337441, LOC103326965, LOC103338680, LOC103336401, LOC103318901, LOC103339759, LOC107881383, LOC103327873, LOC103330506, LOC103334213, TRNAV-CAC, LOC103331293, LOC103330654, LOC107881014, LOC107880264, LOC103322407, LOC103322305, LOC103325658, LOC103337882, LOC107881185, LOC103333559, LOC103322344,
LOC103323925, LOC103330652, LOC103336422, LOC103337085, LOC103322954, LOC103342120, LOC103342535, LOC103340009, LOC107880898, LOC107882029, LOC103329270, LOC103336188, LOC103322833, LOC103328807, LOC103338915, LOC103335083, LOC103327463, LOC103320419, LOC103341895, LOC103330619, LOC103318782, LOC103334554, LOC103319879, LOC103326759, LOC103326462,
LOC103336288, LOC103326707, LOC103340757, LOC103328754, LOC103340861, LOC103340669, LOC103319681, LOC103325863, LOC103335383, LOC103322785, LOC103324457, LOC103338697, LOC103338535, LOC107880946, LOC103340739, LOC103330304, LOC103324489, LOC103338099, LOC103344477, LOC103333643, LOC103318894, LOC103336994, LOC103325249, LOC103329382, LOC103324936,
LOC103339412, LOC103342108, LOC103327875, LOC103342526, LOC103318851, LOC103333359, LOC103320860, LOC103340436, LOC107881192, LOC103332379, LOC103335197, LOC103342863, LOC103327927, LOC103333276, LOC103337435, LOC103323480, LOC103344277, LOC103339147, LOC103332831, LOC103340645, LOC103330279, LOC103324649, TRNAS-UGA, LOC103325709, LOC103334489,
LOC103338618, LOC103322663, LOC107881970, LOC103326959, LOC103339384, LOC103339370, LOC103319051, LOC103318876, LOC103323079, LOC103344099, LOC103326738, LOC103334806, LOC103319996, LOC103324152, LOC103319225, LOC103323687, LOC107881088, LOC103337722, LOC103344297, LOC103318748, LOC103319836, LOC103321132, LOC103336324, LOC103327655, LOC103325085,
LOC103332330, LOC103341399, LOC103329996, LOC103325973, LOC103329951, LOC103341753, LOC103325488, LOC103334335, LOC103335724, LOC103344094, LOC103336769, LOC103320399, LOC103327395, LOC107881127, LOC103343574, LOC103328954, LOC103343237, LOC103340758, LOC103324290, LOC103341257, LOC103319821, LOC103323383, LOC103341303, LOC103334039, LOC103336459,
LOC103319835, LOC103331465, LOC103325147, LOC103320253, LOC103341469, LOC103328314, LOC103333633, LOC103327000, LOC103321921, LOC103340936, LOC103332193, LOC103324331, LOC103322892, LOC103323046, LOC103325758, LOC103323077, LOC103325005, LOC103325337, LOC103319795, LOC103342421, LOC103343814, LOC103329479, LOC103325899, LOC103337898, LOC107881130,
LOC103334071, LOC103336367, LOC103332292, LOC103324725, LOC107880706, LOC103339193, LOC103337247, LOC103320855, LOC103322997, LOC103328981, LOC103335531, LOC103320476, LOC103327984, LOC103333104, LOC103329214, LOC103335504, LOC103318563, LOC103328250, LOC103341692, LOC103318536, LOC103342672, LOC107882019, LOC103336549, LOC103323467, LOC103340826,
LOC103335653, LOC103335491, LOC103327566, LOC103328053, LOC103323435, LOC103338751, LOC103324886, LOC103332650, LOC103333292, LOC103318607, LOC103343548, LOC103324052, LOC103341751, LOC103323358, LOC103343537, LOC103340902, LOC103342706, LOC103323939, LOC103338071, LOC103332806, LOC103320416, LOC103330617, LOC103335006, LOC103337751, LOC103322007,
LOC103321902, LOC103321591, LOC103320934, LOC103323421, LOC103329114, LOC103332653, LOC103319445, LOC103342809, LOC103336354, LOC103322011, LOC103324714, LOC103341867, LOC103320862, LOC103320685, LOC103321138, LOC103318855, LOC103335264, LOC103332642, LOC103330887, LOC103340095, LOC103324527, LOC103338337, LOC103323341, LOC103340724, LOC103318749,
LOC103335376, LOC103341162, LOC107881466, LOC103328994, LOC103320159, LOC103328796, LOC103327313, LOC103328508, LOC103344546, LOC103333515, LOC103336642, LOC103323165, LOC103332346, LOC103327241, LOC103339603, LOC103330928, LOC103327820, LOC103339444, LOC103319050, LOC103332735, LOC103329301, LOC103344436, LOC103328110, LOC103319731, LOC103338940,
LOC107881455, LOC103318710, LOC103326836, LOC103321394, LOC103327518, LOC103333863, LOC103333031, LOC103319109, LOC103320406, LOC103334637, LOC103321672, LOC103336716, LOC103318887, LOC103328026, LOC103340947, LOC103337265, LOC103344151, LOC103323526, LOC103322441, LOC103341629, LOC103319049, LOC103334576, LOC103326198, LOC103324923, LOC103323564,
LOC103341249, LOC103319282, LOC103325914, LOC103321779, LOC103331125, LOC103325475, LOC103328091, LOC103325395, LOC103340322, LOC103322699, LOC103335770, LOC103342529, LOC103338547, LOC103329660, LOC103341668, LOC103321949, LOC103342630, LOC103335995, LOC103334923, LOC107880658, LOC103334630, LOC103333720, LOC107880378, LOC103320111, LOC103329715,
LOC107881350, LOC103333566, LOC103331645, LOC103342203, LOC103340338, LOC103324217, LOC103322050, LOC103322953, LOC103333070, LOC103336989, LOC103340133, LOC103321789, LOC103337354, LOC103331628, LOC103336322, LOC103335384, LOC103332494, LOC103319854, LOC103336641, LOC103336029, LOC103336370, LOC103343547, LOC103320587, LOC103342180, LOC103344584,
LOC103324696, LOC103330374, LOC103331372, LOC103334318, LOC103336510, TRNAA-CGC, LOC103343273, LOC103330064, LOC103326995, LOC103320234, LOC107880335, LOC103326400, LOC103334030, LOC103331424, LOC103336286, LOC103331721, LOC107880923, LOC103328635, LOC103336540, LOC103331416, LOC103318584, LOC103336200, LOC107882013, LOC103318647, LOC103341341,
LOC103328779, LOC103325166, LOC103337965, LOC103326642, LOC103324426, LOC103334684, LOC103344054, LOC107880884, LOC103330360, LOC103327103, LOC103329609, LOC103325119, LOC103342312, LOC103333000, LOC103339820, LOC107880991, LOC103331821, LOC103325359, LOC103336970, LOC103336531, LOC103334295, LOC107881316, LOC103322558, LOC103319605, LOC103329306,
LOC103326620, LOC103343628, LOC103334050, LOC103338827, LOC103334758, LOC103326087, LOC103324653, LOC103322105, LOC103342436, LOC103327201, LOC103334900, LOC103339302, LOC103323348, LOC103321261, LOC103330157, LOC103324515, LOC103321301, LOC103338753, LOC103325543, LOC103335103, LOC103329521, LOC103321181, LOC103335284, LOC103341526, LOC103339659,
LOC103320521, LOC103338616, LOC103323021, LOC103336891, LOC103324018, LOC103336556, LOC103326347, LOC103338992, LOC103342777, LOC103324392, LOC103319584, LOC103342364, LOC103328494, LOC103325702, LOC103320586, LOC103332323, LOC103322529, LOC103333299, LOC103328028, LOC103323632, LOC103327349, LOC103325153, LOC103341441, LOC107881457, LOC103328617,
LOC103327273, LOC103340350, LOC103320877, LOC103326539, LOC103336132, LOC103336744, LOC103337307, LOC103328685, LOC103328248, LOC103319939, LOC103319741, LOC103320578, LOC103320073, LOC103327807, LOC103327979, LOC103324716, LOC103325961, LOC103321144, LOC103334525, LOC103326958, LOC103328155, LOC103333470, LOC103319212, LOC103321535, LOC103326271,
LOC103328657, LOC103334375, LOC103343465, LOC103341224, LOC103339012, LOC103320260, LOC103326782, LOC103336986, LOC103330012, LOC103325641, LOC103340193, LOC103340646, LOC103339548, LOC107881376, LOC103322982, LOC103336290, LOC103341327, LOC103334957, LOC103325901, LOC107881611, LOC103335358, LOC103319385, LOC103325151, LOC103339317, LOC107880917,
LOC103334743, LOC103323399, LOC103337685, LOC103332200, LOC103342969, LOC103325706, LOC103333308, LOC103326085, LOC103328302, LOC103331449, LOC103341570, LOC103336024, LOC103333230, LOC103333611, LOC103337408, LOC103325313, LOC103325341, LOC107881671, LOC103333766, LOC103332409, LOC103331831, LOC103327092, LOC103337866, LOC103333478, LOC103333575,
LOC103332001, LOC103324618, LOC103328862, LOC103340996, LOC103341414, LOC103330643, LOC103336495, LOC103321923, LOC103330604, LOC103334443, LOC103331370, LOC103332763, LOC103335758, LOC103328648, LOC103329407, LOC103322602, LOC103325596, LOC103321369, LOC103320110, LOC103321325, LOC103325689, LOC103319825, LOC103322412, LOC103321338, LOC107880484,
LOC107881164, LOC103329579, LOC103333692, LOC103322891, LOC103334015, LOC103327085, LOC103339445, LOC103341877, LOC103333894, LOC103340841, LOC103340986, LOC103335211, LOC103327099, LOC103328414, LOC103335452, LOC103320825, LOC103326793, LOC103343355, LOC103339117, LOC103326230, LOC103340678, LOC103332311, LOC107881017, LOC103327231, LOC103326282,
LOC103335366, LOC103336058, LOC103333153, LOC103337673, LOC103334349, LOC103339016, LOC103339703, LOC103322363, LOC103337301, LOC103322114, LOC103320230, LOC103328072, LOC103340439, LOC103326277, LOC107880975, LOC103324848, LOC103334530, LOC103335106, LOC103342712, LOC103318944, LOC103337513, LOC103338601, LOC107882079, LOC103333656, LOC103320129,
LOC103336047, LOC103330761, LOC103321393, LOC103321545, LOC103330632, LOC103334719, LOC103330492, LOC103340249, LOC103339553, LOC107880098, LOC103335953, LOC103342372, LOC103336099, LOC107880102, LOC103330541, LOC103339708, LOC107880540, LOC103325343, LOC103327177, LOC103340410, LOC107880276, LOC103323111, LOC103323352, LOC103335685, LOC103344113,
LOC103320995, LOC103335616, LOC103326427, LOC103330027, LOC103326187, LOC103325315, LOC107881976, LOC103341324, LOC103328640, LOC103332207, LOC103338439, LOC103318877, LOC103333447, LOC103339869, LOC103329193, LOC103338066, LOC103331999, LOC103337583, LOC103325744, LOC103337802, LOC103333208, LOC107880900, LOC103326817, LOC103328923, LOC103334914,
LOC103326240, LOC103337770, LOC103339230, LOC103343138, LOC103326436, LOC103333245, LOC107881002, LOC107881377, LOC107880709, LOC103337442, LOC103333149, LOC103327458, LOC103325290, LOC107881197, LOC103344313, LOC107881321, LOC103331909, LOC103331440, LOC103335058, LOC107881855, LOC103329937, LOC103342023, LOC103334802, LOC103321654, LOC103340205,
LOC103327185, LOC103341715, LOC103340001, LOC103319492, LOC103332066, LOC103336792, LOC103342240, LOC103333148, LOC103320604, LOC103340082

Product: dehydration-responsive element-binding protein 2C
